Organism: Cycloclasticus zancles 78-ME, genome GCF_000442595.1 (Gammaproteobacteria); 7 of 12 orthologous groups of one pathway present.

- RlmE, 23S rRNA U2552 (ribose-2'-O)-methylase RlmE/FtsJ (COG0293; EC 2.1.1.166): CYCME_RS04970 (WP_020932302.1, 206 aa)
- RlmH, 23S rRNA pseudoU1915 N3-methylase RlmH (COG1576; EC 2.1.1.177): CYCME_RS03945 (WP_020162505.1, 156 aa)
- RlmK, 23S rRNA G2069 N7-methylase RlmK or C1962 C5-methylase RlmI (COG1092; EC 2.1.1.264): CYCME_RS02450 (WP_020932047.1, 734 aa)
- RlmL, 23S rRNA G2445 N2-methylase RlmL (COG0116; EC 2.1.1.173): CYCME_RS02450 (WP_020932047.1, 734 aa)
- RlmN, 23S rRNA A2503 and tRNA A37 adenine C2-methylase RlmN (COG0820; EC 2.1.1.192): CYCME_RS09705 (WP_016389751.1, 359 aa)
- RlhA, 23S rRNA C2501 and tRNA U34 5'-hydroxylation protein RlhA/YrrN/YrrO (COG0826): CYCME_RS04155 (WP_020932212.1, 759 aa)
- RluA, 23S rRNA- or tRNA-specific pseudouridine synthase RluA (COG0564; EC 5.4.99.28;EC 5.4.99.29): CYCME_RS06110 (WP_020932443.1, 312 aa), CYCME_RS11520 (WP_015005112.1, 330 aa)
Not found in this genome: RlmF (COG3129), RlmJ (COG2961), RlmM (COG2933), MrnC (COG1939), YhaM (COG3481)

Pathway or system: 23S rRNA modification.
